Pathway: Thiamine metabolism - Desulforapulum autotrophicum
KEGG pathway dat00730
Organism: Desulforapulum autotrophicum (Prokaryotes > Bacteria > Thermodesulfobacteriota > Desulforapulum)
The steps and any description are KEGG's general ones. This genome's genes are matched to them by orthology.
Class: Metabolism > Metabolism of cofactors and vitamins

[Thiamine salvage pathway, HMP/HET => TMP (module M00899, complete in this genome)]
1. 5-(2-Hydroxyethyl)-4-methylthiazole => 4-Methyl-5-(2-phosphooxyethyl)thiazole. ATP + 5-(2-Hydroxyethyl)-4-methylthiazole <=> ADP + 4-Methyl-5-(2-phosphooxyethyl)thiazole (R04448, EC 2.7.1.50). Catalysed by hydroxyethylthiazole kinase: thiM (HRM2_38120).
2. New starting compound: 4-Amino-5-hydroxymethyl-2-methylpyrimidine => 4-Amino-2-methyl-5-(phosphooxymethyl)pyrimidine. ATP + 4-Amino-5-hydroxymethyl-2-methylpyrimidine <=> ADP + 4-Amino-2-methyl-5-(phosphooxymethyl)pyrimidine (R03471, EC 2.7.1.49). Catalysed by hydroxymethylpyrimidine/phosphomethylpyrimidine kinase: HRM2_04290.
3. 4-Amino-2-methyl-5-(phosphooxymethyl)pyrimidine => 4-Amino-5-hydroxymethyl-2-methylpyrimidine diphosphate. ATP + 4-Amino-2-methyl-5-(phosphooxymethyl)pyrimidine <=> ADP + 4-Amino-5-hydroxymethyl-2-methylpyrimidine diphosphate (R04509, EC 2.7.4.7). Catalysed by hydroxymethylpyrimidine/phosphomethylpyrimidine kinase: HRM2_04290.
4. 4-Amino-5-hydroxymethyl-2-methylpyrimidine diphosphate + 4-Methyl-5-(2-phosphooxyethyl)thiazole => Thiamin monophosphate. 4-Amino-5-hydroxymethyl-2-methylpyrimidine diphosphate + 4-Methyl-5-(2-phosphooxyethyl)thiazole <=> Diphosphate + Thiamin monophosphate (R03223, EC 2.5.1.3). Catalysed by thiamine-phosphate pyrophosphorylase: thiE (HRM2_15370).

[Further reactions]
- 4-Amino-5-hydroxymethyl-2-methylpyrimidine diphosphate + 2-(2-Carboxy-4-methylthiazol-5-yl)ethyl phosphate => Thiamin monophosphate. 4-Amino-5-hydroxymethyl-2-methylpyrimidine diphosphate + 2-(2-Carboxy-4-methylthiazol-5-yl)ethyl phosphate <=> Thiamin monophosphate + Diphosphate + CO2 (R10712, EC 2.5.1.3). Catalysed by thiamine-phosphate pyrophosphorylase: thiE.
- Thiamin monophosphate => Thiamine. Thiamin monophosphate + H2O <=> Thiamine + Orthophosphate (R02135, EC 3.1.3.1, 3.1.3.100). Catalysed by alkaline phosphatase: phoA (HRM2_01880); ribosome biogenesis GTPase / thiamine phosphate phosphatase: engC (HRM2_10180).
- Thiamine => Thiamin diphosphate. ATP + Thiamine <=> AMP + Thiamin diphosphate (R00619, EC 2.7.6.2). Catalysed by thiamine pyrophosphokinase: thiN (HRM2_18060).
- Thiamin diphosphate => Thiamin monophosphate. Thiamin diphosphate + H2O <=> Thiamin monophosphate + Orthophosphate (R00615, EC 3.6.1.-). Catalysed by ribosome biogenesis GTPase / thiamine phosphate phosphatase: engC.
- Thiamin diphosphate => Thiamin triphosphate. Thiamin diphosphate + ADP <=> Thiamin triphosphate + AMP (R11319, EC 2.7.4.3). Catalysed by adenylate kinase: adk (HRM2_17050).
- D-Glyceraldehyde 3-phosphate + Pyruvate => 1-Deoxy-D-xylulose 5-phosphate. Pyruvate + D-Glyceraldehyde 3-phosphate <=> 1-Deoxy-D-xylulose 5-phosphate + CO2 (R05636, EC 2.2.1.7). Catalysed by 1-deoxy-D-xylulose-5-phosphate synthase: dxs (HRM2_25680).
- [Enzyme]-cysteine + L-Cysteine => [Enzyme]-S-sulfanylcysteine. [Enzyme]-cysteine + L-Cysteine <=> [Enzyme]-S-sulfanylcysteine + L-Alanine (R07460, EC 2.8.1.7). Catalysed by cysteine desulfurase: iscS1 (HRM2_34850), iscS2 (HRM2_41130).

[Modules complete in this genome]
- Thiamine salvage pathway, HMP/HET => TMP (M00899)
